EMBL GEMs Methylobacter marinus A45: Oxidative Phosphorylation
Organism: Methylobacter marinus A45
29 reactions and 48 genes.
The model file names no subsystems; reactions are grouped by the subsystem or pathway that their identifiers have in BiGG, VMH, KEGG or MetaCyc, so a group may be only a fragment of its pathway.

- ADP [cytosol] + Phosphate [cytosol] + 4 H+ [periplasm] => ATP [cytosol] + 3 H+ [cytosol] + H2O [cytosol]. ATP synthase (four protons for one ATP) (periplasm) (EC 3.6.3.14), encoded by WP_020158722.1 and WP_020158723.1 and WP_020158726.1 and WP_020158727.1 and WP_020158728.1 and WP_020158729.1 and WP_027147169.1 and WP_027147170.1.
- ATP [cytosol] + H2O [cytosol] + Calcium [extracellular space] => ADP [cytosol] + Calcium [cytosol] + H+ [cytosol] + Phosphate [cytosol]. Calcium transport via ABC system (EC 3.6.3.8), encoded by WP_020157255.1.
- 2 H+ [cytosol] + 0.5 O2 [cytosol] + Ubiquinol-8 [cytosol] => H2O [cytosol] + Ubiquinone-8 [cytosol] + 2 H+ [extracellular space]. Cytochrome oxidase bd (ubiquinol-8: 2 protons), encoded by WP_020157510.1 and WP_020157511.1.
- 2 H+ [cytosol] + 0.5 O2 [cytosol] + Ubiquinol-8 [cytosol] => H2O [cytosol] + Ubiquinone-8 [cytosol] + 2 H+ [periplasm]. Cytochrome oxidase bd (ubiquinol-8: 2 protons) (periplasm), encoded by WP_020157510.1 and WP_020157511.1.
- Ubiquinone-8 [cytosol] + D-Glucose [periplasm] + H2O [periplasm] => Ubiquinol-8 [cytosol] + D-Gluconate [periplasm] + H+ [periplasm]. Glucose dehydrogenase (ubiquinone-8 as acceptor) (periplasm), encoded by WP_020160902.1.
- 2 H+ [cytosol] + H2 [cytosol] + Ubiquinone-8 [cytosol] => Ubiquinol-8 [cytosol] + 2 H+ [extracellular space]. Hydrogenase (ubiquinone-8: 2 protons), encoded by WP_020157431.1 and WP_020157432.1 and WP_020157434.1.
- 2 H+ [cytosol] + H2 [cytosol] + Ubiquinone-8 [cytosol] => Ubiquinol-8 [cytosol] + 2 H+ [periplasm]. Hydrogenase (ubiquinone-8: 2 protons) (periplasm), encoded by WP_020157431.1 and WP_020157432.1 and WP_020157434.1.
- 4 H+ [cytosol] + NADH [cytosol] + Ubiquinone-8 [cytosol] => NAD+ [cytosol] + Ubiquinol-8 [cytosol] + 3 H+ [periplasm]. NADH dehydrogenase (ubiquinone-8 & 3 protons) (periplasm) (EC 1.6.5.3), encoded by WP_020160971.1 and WP_020160972.1 and WP_020160973.1 and WP_020160974.1 and WP_020160976.1 and WP_020160977.1 and WP_020160978.1 and WP_020160979.1 and WP_020160980.1 and WP_020160981.1 and WP_020160982.1 and WP_020160983.1 and WP_040591402.1.
- H+ + NADH + Ubiquinone-8 => NAD+ + Ubiquinol-8 in the cytosol. NADH dehydrogenase (ubiquinone-8 ), encoded by WP_020159066.1.
- H+ + NADPH + Ubiquinone-8 => NADP+ + Ubiquinol-8 in the cytosol. NADPH Quinone Reductase (Ubiquinone-8), encoded by WP_027147025.1.
- NAD+ + NADPH => NADH + NADP+ in the cytosol. NAD transhydrogenase (EC 1.6.1.3), encoded by WP_020160716.1 and WP_027147464.1.
- 5 H+ + 3 NADH + Nitrite => 2 H2O + 3 NAD+ + Ammonium in the cytosol. Nitrite Reductase (NADH) (EC 1.7.1.4), encoded by WP_020157408.1 and WP_027146973.1.
- H2O + Pyruvate + Ubiquinone-8 => Acetate + CO2 + Ubiquinol-8 in the cytosol. Pyruvate oxidase, encoded by WP_020158310.1.
- H+ + NADPH + Ubiquinone => NADP+ + Ubiquinol in the cytosol. QRr, encoded by WP_020159246.1.
- NADH [cytosol] + NADP+ [cytosol] + 2 H+ [extracellular space] => 2 H+ [cytosol] + NAD+ [cytosol] + NADPH [cytosol]. NAD(P) transhydrogenase (EC 1.6.1.1), encoded by WP_020160716.1 and WP_027147464.1.
- NADH [cytosol] + NADP+ [cytosol] + 2 H+ [periplasm] => 2 H+ [cytosol] + NAD+ [cytosol] + NADPH [cytosol]. NAD(P) transhydrogenase (periplasm) (EC 1.6.1.1), encoded by WP_020160716.1 and WP_027147464.1.
- H+ + NADPH + Oxidized thioredoxin => NADP+ + Reduced thioredoxin in the cytosol. Thioredoxin reductase (NADPH) (EC 1.8.1.9), encoded by WP_020157598.1 or WP_020157806.1 or WP_020159109.1 or (WP_020157598.1 and WP_020157806.1) or (WP_020157598.1 and WP_027147182.1).
- 2 H+ [cytosol] + 2 Ferricytochrome c [cytosol] + Ubiquinol [cytosol] => 2 H+ [extracellular space] + 2 Ferrocytochrome c C42H53FeN8O6S2 [cytosol] + Ubiquinone [cytosol]. CYO1a, no gene assigned.
- 0.5 O2 + 2 Ferrocytochrome c C42H53FeN8O6S2 => H2O + 2 Ferricytochrome c in the cytosol. CYO1b, encoded by WP_020160355.1 and WP_020160357.1 and WP_020160358.1 and WP_027147414.1.
- 2 H+ [cytosol] + Ubiquinol-8 [cytosol] + 2 Ferricytochrome c [cytosol] => Ubiquinone-8 [cytosol] + 2 H+ [periplasm] + 2 Ferrocytochrome c C42H53FeN8O6S2 [cytosol]. CYO1 KT, encoded by WP_020159308.1 and WP_020159310.1 and WP_027147268.1.
- 2 H+ [cytosol] + Menaquinol 8 [cytosol] + 0.5 O2 [cytosol] => H2O [cytosol] + Menaquinone 8 [cytosol] + 2 H+ [periplasm]. Cytochrome oxidase bd (menaquinol-8: 2 protons) (periplasm), encoded by WP_020157510.1 and WP_020157511.1.
- 2 H+ [cytosol] + H2 [cytosol] + Menaquinone 8 [cytosol] => Menaquinol 8 [cytosol] + 2 H+ [periplasm]. Hydrogenase (menaquinone8: 2 protons) (periplasm), encoded by WP_020157431.1 and WP_020157432.1 and WP_020157434.1.
- H+ + Menaquinone 8 + NADH => Menaquinol 8 + NAD+ in the cytosol. NADH dehydrogenase (menaquinone-8 & 0 protons), encoded by WP_020160265.1.
- 4 H+ [cytosol] + Menaquinone 8 [cytosol] + NADH [cytosol] => Menaquinol 8 [cytosol] + NAD+ [cytosol] + 3 H+ [periplasm]. NADH dehydrogenase (menaquinone-8 & 3 protons) (periplasm) (EC 1.6.5.3), encoded by WP_020160971.1 and WP_020160972.1 and WP_020160973.1 and WP_020160974.1 and WP_020160976.1 and WP_020160977.1 and WP_020160978.1 and WP_020160979.1 and WP_020160980.1 and WP_020160981.1 and WP_020160982.1 and WP_020160983.1 and WP_040591402.1.
- H+ + Menaquinone 8 + NADPH => Menaquinol 8 + NADP+ in the cytosol. NADPH Quinone Reductase (Menaquinone-8), encoded by WP_020160265.1.
- 2-Demethylmenaquinol 8 [cytosol] + Dimethyl sulfoxide [extracellular space] => 2-Demethylmenaquinone 8 [cytosol] + Dimethyl sulfide [extracellular space] + H2O [extracellular space]. Dimethyl sulfoxide reductase (Demethylmenaquinol 8), no gene assigned.
- 2-Demethylmenaquinone 8 [cytosol] + 2 H+ [cytosol] + H2 [cytosol] => 2-Demethylmenaquinol 8 [cytosol] + 2 H+ [extracellular space]. Hydrogenase (Demethylmenaquinone-8: 2 protons) (EC 1.18.99.1), encoded by WP_020157431.1 and WP_020157432.1 and WP_020157434.1.
- 2-Demethylmenaquinone 8 [cytosol] + 2 H+ [cytosol] + H2 [cytosol] => 2-Demethylmenaquinol 8 [cytosol] + 2 H+ [periplasm]. Hydrogenase (Demethylmenaquinone-8: 2 protons) (periplasm) (EC 1.18.99.1), encoded by WP_020157431.1 and WP_020157432.1 and WP_020157434.1.
- 2-Demethylmenaquinone 8 [cytosol] + 4 H+ [cytosol] + NADH [cytosol] => 2-Demethylmenaquinol 8 [cytosol] + NAD+ [cytosol] + 3 H+ [periplasm]. NADH dehydrogenase (demethylmenaquinone-8 & 3 protons) (periplasm) (EC 1.6.5.3), encoded by WP_020160971.1 and WP_020160972.1 and WP_020160973.1 and WP_020160974.1 and WP_020160976.1 and WP_020160977.1 and WP_020160978.1 and WP_020160979.1 and WP_020160980.1 and WP_020160981.1 and WP_020160982.1 and WP_020160983.1 and WP_040591402.1.